L-lysine degradation via saccharopine pathway in Thauera humireducens

Class: Amino-acid degradation. Proteins placed by automatic annotation (unreviewed entries).

Sub-pathway: glutaryl-CoA from L-lysine
Step 6 of 6: dihydrolipoyllysine-residue succinyltransferase (EC 2.3.1.61). Genes: AC731_003330 (A0A140IE78)
  N(6)-[(R)-dihydrolipoyl]-L-lysyl-[protein] + succinyl-CoA = N(6)-[(R)-S(8)-succinyldihydrolipoyl]-L-lysyl-[protein] + CoA [RHEA:15213]
